RNA biosynthesis > RNA polymerase II-dependent transcription > transcription co-activation > SAGA complex > HAT histone acetyltransferase module
Triticum dicoccoides, MapMan bin assignment (PLAZA 5.0)

Identifier: 15.3.4.3.1
Parent bin: RNA biosynthesis > RNA polymerase II-dependent transcription > transcription co-activation > SAGA complex
Child terms with annotated genes: RNA biosynthesis > RNA polymerase II-dependent transcription > transcription co-activation > SAGA complex > HAT histone acetyltransferase module > component GCN5/ADA4 (2); RNA biosynthesis > RNA polymerase II-dependent transcription > transcription co-activation > SAGA complex > HAT histone acetyltransferase module > component ADA2 (2); RNA biosynthesis > RNA polymerase II-dependent transcription > transcription co-activation > SAGA complex > HAT histone acetyltransferase module > component ADA3 (5); RNA biosynthesis > RNA polymerase II-dependent transcription > transcription co-activation > SAGA complex > HAT histone acetyltransferase module > component SGF29 (2)

RNA biosynthesis > RNA polymerase II-dependent transcription > transcription co-activation > SAGA complex > HAT histone acetyltransferase module > component GCN5/ADA4 (2):
- LOC119330860 (histone acetyltransferase GCN5-like)
- TRIDC1AG020570

RNA biosynthesis > RNA polymerase II-dependent transcription > transcription co-activation > SAGA complex > HAT histone acetyltransferase module > component ADA2 (2):
LOC119303155, LOC119311835

RNA biosynthesis > RNA polymerase II-dependent transcription > transcription co-activation > SAGA complex > HAT histone acetyltransferase module > component ADA3 (5):
- LOC119316317 (uncharacterized LOC119316317)
- LOC119340121 (uncharacterized LOC119340121)
- TRIDC1AG033750
- TRIDC3AG073240
- TRIDC3BG084410

RNA biosynthesis > RNA polymerase II-dependent transcription > transcription co-activation > SAGA complex > HAT histone acetyltransferase module > component SGF29 (2):
LOC119308079, LOC119302293
